Glutathione metabolism in Lysobacter defluvii IMMIB APB-9 = DSM 18482

Class: Sulfur metabolism. Proteins placed by automatic annotation (unreviewed entries).

Member: gamma-glutamyltransferase (EC 2.3.2.2); glutathione gamma-glutamate hydrolase (EC 3.4.19.13). Genes: N791_12890 (A0A0A0M792)
  an N-terminal (5-L-glutamyl)-[peptide] + an alpha-amino acid = 5-L-glutamyl amino acid + an N-terminal L-alpha-aminoacyl-[peptide] [RHEA:23904]
  an S-substituted glutathione + H2O = an S-substituted L-cysteinylglycine + L-glutamate [RHEA:59468]
  glutathione + H2O = L-cysteinylglycine + L-glutamate [RHEA:28807]
